Poly(ribitol phosphate) teichoic acid biosynthesis in Staphylococcus carnosus subsp. carnosus TM300

Class: Cell wall biogenesis. Proteins placed by automatic annotation (unreviewed entries).

Member: N-acetylglucosaminyldiphosphoundecaprenol N-acetyl-beta-D-mannosaminyltransferase (EC 2.4.1.187). Genes: tagA (Sca_0281, B9DKB6)
  UDP-N-acetyl-alpha-D-mannosamine + N-acetyl-alpha-D-glucosaminyl-di-trans,octa-cis-undecaprenyl diphosphate = N-acetyl-beta-D-mannosaminyl-(1->4)-N-acetyl-alpha-D-glucosaminyl di-trans,octa-cis-undecaprenyl diphosphate + UDP + H(+) [RHEA:16053]
